Tetrahydrofolate interconversion in Sphingobacterium phlebotomi

Class: One-carbon metabolism. Proteins placed by automatic annotation (unreviewed entries).

Member: glycine hydroxymethyltransferase (EC 2.1.2.1). Genes: glyA (FXV77_02770, A0A5D4HAN6)
  (6R)-5,10-methylene-5,6,7,8-tetrahydrofolate + glycine + H2O = (6S)-5,6,7,8-tetrahydrofolate + L-serine [RHEA:15481]
Member: methylenetetrahydrofolate reductase (NADH) (EC 1.5.1.54); methylenetetrahydrofolate reductase [NAD(P)H] (EC 1.5.1.20). Genes: metF (FXV77_02030, A0A5D4HD65)
  (6S)-5-methyl-5,6,7,8-tetrahydrofolate + NAD(+) = (6R)-5,10-methylene-5,6,7,8-tetrahydrofolate + NADH + H(+) [RHEA:19821]
Member: methenyltetrahydrofolate cyclohydrolase (EC 3.5.4.9); methylenetetrahydrofolate dehydrogenase (NADP(+)) (EC 1.5.1.5). Genes: folD (FXV77_13145, A0A5D4H403)
  (6R)-5,10-methenyltetrahydrofolate + H2O = (6R)-10-formyltetrahydrofolate + H(+) [RHEA:23700]
  (6R)-5,10-methylene-5,6,7,8-tetrahydrofolate + NADP(+) = (6R)-5,10-methenyltetrahydrofolate + NADPH [RHEA:22812]
